Organism: Salmonella enterica subsp. arizonae serovar 62:z4,z23:-. Proteins placed by automatic annotation (unreviewed entries).

Member: methylenetetrahydrofolate reductase (NADH) (EC 1.5.1.54); methylenetetrahydrofolate reductase [NAD(P)H] (EC 1.5.1.20). Genes: SARI_03551 (A9MI20)
  (6S)-5-methyl-5,6,7,8-tetrahydrofolate + NAD(+) = (6R)-5,10-methylene-5,6,7,8-tetrahydrofolate + NADH + H(+) [RHEA:19821]

Pathway: tetrahydrofolate interconversion (one-carbon metabolism) in Salmonella enterica subsp. arizonae serovar 62:z4,z23:-.
